Organism: Morus notabilis. Proteins placed by automatic annotation (unreviewed entries).

Member: 3-hydroxyisobutyrate dehydrogenase (EC 1.1.1.31). Genes: L484_025995 (W9RWB3)
  3-hydroxy-2-methylpropanoate + NAD(+) = 2-methyl-3-oxopropanoate + NADH + H(+) [RHEA:17681]

Pathway: L-valine degradation (amino-acid degradation) in Morus notabilis.
